Organism: Komagataeibacter europaeus. Proteins placed by automatic annotation (unreviewed entries).

Sub-pathway: isopentenyl diphosphate from 1-deoxy-D-xylulose 5-phosphate
Step 1 of 6: 1-deoxy-D-xylulose-5-phosphate reductoisomerase (EC 1.1.1.267). Genes: dxr (KOEU_13110, A0A0M0EIB9)
  2-C-methyl-D-erythritol 4-phosphate + NADP(+) = 1-deoxy-D-xylulose 5-phosphate + NADPH + H(+) [RHEA:13717]
Step 3 of 6: 4-(cytidine 5'-diphospho)-2-C-methyl-D-erythritol kinase (EC 2.7.1.148). Genes: ispE (KOEU_15740, A0A0M0EI38)
  4-CDP-2-C-methyl-D-erythritol + ATP = 4-CDP-2-C-methyl-D-erythritol 2-phosphate + ADP + H(+) [RHEA:18437]
Step 4 of 6: 2-C-methyl-D-erythritol 2,4-cyclodiphosphate synthase (EC 4.6.1.12); 2-C-methyl-D-erythritol 4-phosphate cytidylyltransferase (EC 2.7.7.60). Genes: ispDF (KOEU_23390, A0A0M0EFT0)
  4-CDP-2-C-methyl-D-erythritol 2-phosphate = 2-C-methyl-D-erythritol 2,4-cyclic diphosphate + CMP [RHEA:23864]
  2-C-methyl-D-erythritol 4-phosphate + CTP + H(+) = 4-CDP-2-C-methyl-D-erythritol + diphosphate [RHEA:13429]
Step 5 of 6: (E)-4-hydroxy-3-methylbut-2-enyl-diphosphate synthase (flavodoxin) (EC 1.17.7.3). Genes: ispG (KOEU_06310, A0A0M0EL19)
  (2E)-4-hydroxy-3-methylbut-2-enyl diphosphate + oxidized [flavodoxin] + H2O + 2 H(+) = 2-C-methyl-D-erythritol 2,4-cyclic diphosphate + reduced [flavodoxin] [RHEA:43604]
Step 6 of 6: 4-hydroxy-3-methylbut-2-enyl diphosphate reductase (EC 1.17.7.4). Genes: ispH (KOEU_04040, A0A0M0ENC3)
  isopentenyl diphosphate + 2 oxidized [2Fe-2S]-[ferredoxin] + H2O = (2E)-4-hydroxy-3-methylbut-2-enyl diphosphate + 2 reduced [2Fe-2S]-[ferredoxin] + 2 H(+) [RHEA:24488]
  dimethylallyl diphosphate + 2 oxidized [2Fe-2S]-[ferredoxin] + H2O = (2E)-4-hydroxy-3-methylbut-2-enyl diphosphate + 2 reduced [2Fe-2S]-[ferredoxin] + 2 H(+) [RHEA:24825]

Pathway: isopentenyl diphosphate biosynthesis via DXP pathway (isoprenoid biosynthesis) in Komagataeibacter europaeus.
